Phosphatidylcholine biosynthesis in Onchocerca ochengi

Class: Phospholipid metabolism. Proteins placed by automatic annotation (unreviewed entries).

Other members. Genes: NOO_LOCUS2278 (A0A182E2S6)
